Prephenate biosynthesis in Nocardia vermiculata

Class: Metabolic intermediate biosynthesis. Proteins placed by automatic annotation (unreviewed entries).

Other members. Genes: aroQ (HGA08_06660, A0A846XS19)
